# Ribosome - Empidonax traillii (willow flycatcher)
KEGG pathway etl03010
Organism: Empidonax traillii (willow flycatcher) (Eukaryotes > Animals > Birds > Passeriformes)
The steps and any description are KEGG's general ones. This genome's genes are matched to them by orthology.
Class: Genetic Information Processing > Translation

Genes
* 114072076: small subunit 18S ribosomal RNA [K01979]
* 114054853: large subunit 5S ribosomal RNA [K01981]
* 114072075: large subunit 5.8S ribosomal RNA [K01986]
* MRPL1 (114060032): large subunit ribosomal protein L1 [K02863]
* MRPL10 (114071371): large subunit ribosomal protein L10 [K02864]
* RPL10A (114065751): large subunit ribosomal protein L10Ae [K02865]
* 114073334: large subunit ribosomal protein L10e [K02866]
* RPL11 (114067770): large subunit ribosomal protein L11e [K02868]
* RPL12 (114068755): large subunit ribosomal protein L12e [K02870]
* MRPL13 (114057985): large subunit ribosomal protein L13 [K02871]
* RPL13A (114073526): large subunit ribosomal protein L13Ae [K02872]
* RPL13 (114068151): large subunit ribosomal protein L13e [K02873]
* MRPL14 (114059350): large subunit ribosomal protein L14 [K02874]
* RPL14 (114064418): large subunit ribosomal protein L14e [K02875]
* MRPL15 (114065484): large subunit ribosomal protein L15 [K02876]
* RPL15 (114056093): large subunit ribosomal protein L15e [K02877]
* MRPL16 (114063351): large subunit ribosomal protein L16 [K02878]
* MRPL17 (114070141): large subunit ribosomal protein L17 [K02879]
* 114064112: large subunit ribosomal protein L17e [K02880]
* MRPL18 (114059587): large subunit ribosomal protein L18 [K02881]
* RPL18A (114059393): large subunit ribosomal protein L18Ae [K02882]
* MRPL19 (114067367): large subunit ribosomal protein L19 [K02884]
* RPL19 (114071295): large subunit ribosomal protein L19e [K02885]
* MRPL2 (114069835): large subunit ribosomal protein L2 [K02886]
* MRPL20 (114065259): large subunit ribosomal protein L20 [K02887]
* MRPL21 (114063306): large subunit ribosomal protein L21 [K02888]
* RPL21 (114067516): large subunit ribosomal protein L21e [K02889]
* MRPL22 (114058351): large subunit ribosomal protein L22 [K02890]
* RPL22 (114060110): large subunit ribosomal protein L22e [K02891]
* RPL22L1 (114061177): large subunit ribosomal protein L22e [K02891]
* MRPL23 (114059851): large subunit ribosomal protein L23 [K02892]
* RPL23A (114060473): large subunit ribosomal protein L23Ae [K02893]
* MRPL24 (114071404): large subunit ribosomal protein L24 [K02895]
* RSL24D1 (114056343): large subunit ribosomal protein L24e [K02896]
* RPL24 (114062867): large subunit ribosomal protein L24e [K02896]
* RPL26L1 (114066552): large subunit ribosomal protein L26e [K02898]
* MRPL27 (114055959): large subunit ribosomal protein L27 [K02899]
* RPL27A (114057827): large subunit ribosomal protein L27Ae [K02900]
* RPL27 (114063659): large subunit ribosomal protein L27e [K02901]
* MRPL28 (114057049): large subunit ribosomal protein L28 [K02902]
* RPL28 (114072517): large subunit ribosomal protein L28e [K02903]
* RPL29 (114061282): large subunit ribosomal protein L29e [K02905]
* MRPL3 (114064212): large subunit ribosomal protein L3 [K02906]
* MRPL30 (114063976): large subunit ribosomal protein L30 [K02907]
* RPL30 (114060075): large subunit ribosomal protein L30e [K02908]
* RPL31 (114062888): large subunit ribosomal protein L31e [K02910]
* MRPL32 (114067907): large subunit ribosomal protein L32 [K02911]
* RPL32 (114067692): large subunit ribosomal protein L32e [K02912]
* MRPL33 (114059069): large subunit ribosomal protein L33 [K02913]
* MRPL34 (114073626): large subunit ribosomal protein L34 [K02914]
* RPL34 (114057917): large subunit ribosomal protein L34e [K02915]
* MRPL35 (114058520): large subunit ribosomal protein L35 [K02916]
* RPL35A (114057605): large subunit ribosomal protein L35Ae [K02917]
* MRPL36 (114064053): large subunit ribosomal protein L36 [K02919]
* RPL36 (114065564): large subunit ribosomal protein L36e [K02920]
* RPL37A (114055487): large subunit ribosomal protein L37Ae [K02921]
* RPL37 (114063723): large subunit ribosomal protein L37e [K02922]
* 114068621: large subunit ribosomal protein L37e [K02922]
* RPL39 (114064972): large subunit ribosomal protein L39e [K02924]
* RPL3 (114055361): large subunit ribosomal protein L3e [K02925]
* RPL3L (114064302): large subunit ribosomal protein L3e [K02925]
* MRPL4 (114072951): large subunit ribosomal protein L4 [K02926]
* UBA52 (114070027): ubiquitin-large subunit ribosomal protein L40e [K02927]
* 114066199: large subunit ribosomal protein L44e [K02929]
* RPL4 (114055285): large subunit ribosomal protein L4e [K02930]
* RPL5 (114055641): large subunit ribosomal protein L5e [K02932]
* RPL6 (114062649): large subunit ribosomal protein L6e [K02934]
* MRPL12 (114060346): large subunit ribosomal protein L7/L12 [K02935]
* RPL7A (114059134): large subunit ribosomal protein L7Ae [K02936]
* RPL7 (114066886): large subunit ribosomal protein L7e [K02937]
* RPL8 (114057961): large subunit ribosomal protein L8e [K02938]
* MRPL9 (114071453): large subunit ribosomal protein L9 [K02939]
* RPL9 (114059749): large subunit ribosomal protein L9e [K02940]
* RPLP0 (114056614): large subunit ribosomal protein LP0 [K02941]
* RPLP1 (114061600): large subunit ribosomal protein LP1 [K02942]
* RPLP2 (114068483): large subunit ribosomal protein LP2 [K02943]
* MRPS10 (114062261): small subunit ribosomal protein S10 [K02946]
* RPS10 (114064080): small subunit ribosomal protein S10e [K02947]
* MRPS11 (114058027): small subunit ribosomal protein S11 [K02948]
* 114071848: 40S ribosomal protein S11 [K02949]
* MRPS12 (114071416): small subunit ribosomal protein S12 [K02950]
* RPS12 (114065229): small subunit ribosomal protein S12e [K02951]
* RPS13 (114062473): small subunit ribosomal protein S13e [K02953]
* MRPS14 (114061922): small subunit ribosomal protein S14 [K02954]
* RPS14 (114063180): small subunit ribosomal protein S14e [K02955]
* MRPS15 (114058899): small subunit ribosomal protein S15 [K02956]
* RPS15A (114058289): small subunit ribosomal protein S15Ae [K02957]
* RPS15 (114066393): small subunit ribosomal protein S15e [K02958]
* MRPS16 (114071024): small subunit ribosomal protein S16 [K02959]
* RPS16 (114063667): small subunit ribosomal protein S16e [K02960]
* MRPS17 (114060499): small subunit ribosomal protein S17 [K02961]
* RPS17 (114060216): small subunit ribosomal protein S17e [K02962]
* MRPS18C (114057756): small subunit ribosomal protein S18 [K02963]
* MRPS18A (114059345): small subunit ribosomal protein S18 [K02963]
* RPS18 (114072287): small subunit ribosomal protein S18e [K02964]
* MRPS2 (114059127): small subunit ribosomal protein S2 [K02967]
* RPS20 (114060208): small subunit ribosomal protein S20e [K02969]
* MRPS21 (114073184): small subunit ribosomal protein S21 [K02970]
* RPS21 (114056397): small subunit ribosomal protein S21e [K02971]
* RPS23 (114056160): small subunit ribosomal protein S23e [K02973]
* RPS24 (114055806): small subunit ribosomal protein S24e [K02974]
* RPS26 (114070802): small subunit ribosomal protein S26e [K02976]
* RPS27A (114066731): ubiquitin-small subunit ribosomal protein S27Ae [K02977]
* RPS27L (114068074): small subunit ribosomal protein S27e [K02978]
* 114072355: small subunit ribosomal protein S27e [K02978]
* RPS28 (114070556): small subunit ribosomal protein S28e [K02979]
* RPS29 (114069223): small subunit ribosomal protein S29e [K02980]
* RPS2 (114064303): small subunit ribosomal protein S2e [K02981]
* 114072722: small subunit ribosomal protein S30e [K02983]
* RPS3A (114061366): small subunit ribosomal protein S3Ae [K02984]
* RPS3 (114069208): small subunit ribosomal protein S3e [K02985]
* RPS4X (114068298): small subunit ribosomal protein S4e [K02987]
* MRPS5 (114069819): small subunit ribosomal protein S5 [K02988]
* RPS6 (114056556): 40S ribosomal protein S6 [K02991]
* MRPS7 (114063376): small subunit ribosomal protein S7 [K02992]
* RPS7 (114063746): small subunit ribosomal protein S7e [K02993]
* RPS8 (114061916): small subunit ribosomal protein S8e [K02995]
* MRPS9 (114061797): small subunit ribosomal protein S9 [K02996]
* RPS9 (114072117): small subunit ribosomal protein S9e [K02997]
* 114064215: small subunit ribosomal protein SAe [K02998]
* RACK1 (114073406): guanine nucleotide-binding protein subunit beta-2-like 1 protein [K14753]
* MRPL58 (114063411): peptidyl-tRNA hydrolase ICT1 (large subunit ribosomal protein L58) [K15033; EC 3.1.1.29]
* MRPS18B (114073207): small subunit ribosomal protein S18b, mitochondrial [K16174]
* AURKAIP1 (114065257): aurora kinase A-interacting protein (small subunit ribosomal protein S38) [K16830]
* MRPS22 (114057707): small subunit ribosomal protein S22 [K17401]
* MRPS23 (114057500): small subunit ribosomal protein S23 [K17402]
* MRPS24 (114066441): small subunit ribosomal protein S24 [K17403]
* MRPS25 (114069231): small subunit ribosomal protein S25 [K17404]
* MRPS26 (114071087): small subunit ribosomal protein S26 [K17405]
* 114073197: small subunit ribosomal protein S26 [K17405]
* MRPS27 (114057358): small subunit ribosomal protein S27 [K17406]
* MRPS28 (114062036): small subunit ribosomal protein S28 [K17407]
* 114072903: 28S ribosomal protein S29, mitochondrial-like [K17408]
* MRPS30 (114056045): small subunit ribosomal protein S30 [K17409]
* MRPS31 (114059361): small subunit ribosomal protein S31 [K17410]
* MRPS33 (114056188): small subunit ribosomal protein S33 [K17411]
* MRPS34 (114067356): small subunit ribosomal protein S34 [K17412]
* MRPS35 (114064621): small subunit ribosomal protein S35 [K17413]
* KGD4 (114056822): small subunit ribosomal protein S36 [K17414]
* 114068573: small subunit ribosomal protein S36 [K17414]
* MRPL37 (114055201): large subunit ribosomal protein L37 [K17418]
* MRPL38 (114070252): large subunit ribosomal protein L38 [K17419]
* MRPL39 (114066990): large subunit ribosomal protein L39 [K17420]
* MRPL41 (114068752): large subunit ribosomal protein L41 [K17422]
* MRPL42 (114062246): large subunit ribosomal protein L42 [K17423]
* MRPL43 (114070415): large subunit ribosomal protein L43 [K17424]
* MRPL44 (114066307): large subunit ribosomal protein L44 [K17425; EC 3.1.26.-]
* MRPL46 (114058026): large subunit ribosomal protein L46 [K17427]
* MRPL47 (114062410): large subunit ribosomal protein L47 [K17428]
* MRPL48 (114071062): large subunit ribosomal protein L48 [K17429]
* MRPL50 (114054676): large subunit ribosomal protein L50 [K17431]
* MRPL51 (114058177): large subunit ribosomal protein L51 [K17432]
* MRPL53 (114062040): large subunit ribosomal protein L53 [K17434]
* MRPL54 (114070559): large subunit ribosomal protein L54 [K17435]
* MRPL55 (114070622): large subunit ribosomal protein L55 [K17436]
* PTCD3 (114058526): pentatricopeptide repeat domain-containing protein 3, mitochondrial [K17659]
